Organism: Mus musculus (translated from human by orthology)
Modification: phosphorylation

Substrates and sites (the sources may list a subunit or partner of the modifying enzyme):
1. Pi4kb: Ser294 [KEA; PMID 18669648]
2. Prkd2: Ser873 [HPRD, KEA, PhosphoSite, phosphoELM; PMID 11062248, 12058027]

Enzyme: Pkd2
Protein name: Polycystin-2